Organism: Sousa chinensis. Proteins placed by automatic annotation (unreviewed entries).

Member: [heparan sulfate]-glucosamine N-sulfotransferase (EC 2.8.2.8). Genes: DBR06_SOUSAS810203 (A0A484GJR9)
  alpha-D-glucosaminyl-[heparan sulfate](n) + 3'-phosphoadenylyl sulfate = N-sulfo-alpha-D-glucosaminyl-[heparan sulfate](n) + adenosine 3',5'-bisphosphate + 2 H(+) [RHEA:21980]
Other members. Genes: DBR06_SOUSAS1910062 (A0A484GNT0)

Pathway: heparin biosynthesis (glycan metabolism) in Sousa chinensis.
